Pathway: Fructose and mannose metabolism - Anas acuta (northern pintail)
KEGG pathway aacu00051
Organism: Anas acuta (northern pintail) (Eukaryotes > Animals > Birds > Anseriformes)
Genes are placed on KEGG's reference pathway by orthology. The organism may not use every step.
Only part of this genome's gene assignments is listed here.
Class: Metabolism > Carbohydrate metabolism

## GDP-L-Fuc biosynthesis, GDP-Man => GDP-L-Fuc (module M01016, complete in this genome)
1) GDP-mannose => GDP-4-dehydro-6-deoxy-D-mannose. GDP-mannose <=> GDP-4-dehydro-6-deoxy-D-mannose + H2O (R00888, EC 4.2.1.47). Catalysed by GDPmannose 4,6-dehydratase: GMDS (137850666).
2) GDP-4-dehydro-6-deoxy-D-mannose => GDP-L-fucose. GDP-L-fucose + NADP+ <=> GDP-4-dehydro-6-deoxy-D-mannose + NADPH + H+ (R05692, EC 1.1.1.271). Catalysed by GDP-L-fucose synthase: GFUS (137851567).

## GDP-Man biosynthesis, Man => GDP-Man (module M01015, complete in this genome)
1) D-Mannose => D-Mannose 6-phosphate. Reaction R01326.
2) D-Mannose 6-phosphate <=> D-Mannose 1-phosphate (R01818, EC 5.4.2.8). Catalysed by phosphomannomutase: PMM1 (137849438), PMM2 (137864950).
3) D-Mannose 1-phosphate => GDP-mannose. GTP + D-Mannose 1-phosphate <=> Diphosphate + GDP-mannose (R00885, EC 2.7.7.13). Catalysed by mannose-1-phosphate guanylyltransferase: GMPPA (137859010), GMPPB (137862746).

## Further reactions
- D-Fructose 6-phosphate => D-Fructose 1,6-bisphosphate. ATP + D-Fructose 6-phosphate <=> ADP + D-Fructose 1,6-bisphosphate (R00756, EC 2.7.1.11). Catalysed by 6-phosphofructokinase 1: PFKM (137845924), PFKP (137852140), PFKL (137861476).
- D-Fructose 1,6-bisphosphate => D-Fructose 6-phosphate. D-Fructose 1,6-bisphosphate + H2O <=> D-Fructose 6-phosphate + Orthophosphate (R00762, EC 3.1.3.11). Catalysed by fructose-1,6-bisphosphatase I: 137847914, 137848151.
- D-Fructose 1,6-bisphosphate <=> D-Glyceraldehyde 3-phosphate. D-Fructose 1,6-bisphosphate <=> Glycerone phosphate + D-Glyceraldehyde 3-phosphate (R01068, EC 4.1.2.13). Catalysed by fructose-bisphosphate aldolase, class I: ALDOC (137842164), ALDOB (137847800), ALDOA (137848881).
- D-Glyceraldehyde 3-phosphate <=> Glycerone phosphate (R01015, EC 5.3.1.1). Catalysed by triosephosphate isomerase (TIM): TPI1 (137865033).
- beta-D-Fructose 2,6-bisphosphate => D-Fructose 6-phosphate. beta-D-Fructose 2,6-bisphosphate + H2O <=> D-Fructose 6-phosphate + Orthophosphate (R00763, EC 3.1.3.46). Catalysed by 6-phosphofructo-2-kinase / fructose-2,6-biphosphatase 3: PFKFB3 (137849923); fructose-2,6-bisphosphatase: TIGAR (137841366); 6-phosphofructo-2-kinase / fructose-2,6-biphosphatase 1: PFKFB1 (137848932); 6-phosphofructo-2-kinase / fructose-2,6-biphosphatase 2: PFKFB2 (137844214); 6-phosphofructo-2-kinase / fructose-2,6-biphosphatase 4: 137862596.
- D-Fructose => D-Fructose 1-phosphate. ATP + D-Fructose <=> ADP + D-Fructose 1-phosphate (R00866, EC 2.7.1.3). Catalysed by ketohexokinase: KHK (137855052).
- D-Fructose 1-phosphate <=> Glycerone phosphate + D-Glyceraldehyde (R02568, EC 4.1.2.13). Catalysed by fructose-bisphosphate aldolase, class I: ALDOC, ALDOB, ALDOA.
- D-Glyceraldehyde => D-Glyceraldehyde 3-phosphate. ATP + D-Glyceraldehyde <=> ADP + D-Glyceraldehyde 3-phosphate (R01059, EC 2.7.1.28). Catalysed by triose/dihydroxyacetone kinase / FAD-AMP lyase (cyclizing): TKFC (137858075).
- beta-D-Fructose 2,6-bisphosphate => beta-D-Fructose 6-phosphate. beta-D-Fructose 2,6-bisphosphate + H2O <=> beta-D-Fructose 6-phosphate + Orthophosphate (R02731, EC 3.1.3.46). Catalysed by 6-phosphofructo-2-kinase / fructose-2,6-biphosphatase 3: PFKFB3; fructose-2,6-bisphosphatase: TIGAR.
- D-Sorbitol <=> D-Fructose. D-Sorbitol + NAD+ <=> D-Fructose + NADH + H+ (R00875, EC 1.1.1.14). Catalysed by L-iditol 2-dehydrogenase: SORD (137863234).
- L-Fucose 1-phosphate <=> GDP-L-fucose. GTP + L-Fucose 1-phosphate <=> Diphosphate + GDP-L-fucose (R01951, EC 2.7.7.30). Catalysed by fucose-1-phosphate guanylyltransferase: FPGT (137860668).

## Modules complete in this genome
- GDP-L-Fuc biosynthesis, GDP-Man => GDP-L-Fuc (M01016)
- GDP-Man biosynthesis, Man => GDP-Man (M01015)
- GDP-Man biosynthesis, Fru-6P => GDP-Man (M01000)
